# Coenzyme metabolism > tetrapyrrol biosynthesis > siroheme biosynthesis > sirohydrochlorin ferrochelatase

Organism: Amborella trichopoda
Source: MapMan bin assignment (PLAZA 5.0)

Genes assigned to this bin (1):
- ATR0661G518

Identifier: 7.12.3.2
Parent bin: Coenzyme metabolism > tetrapyrrol biosynthesis > siroheme biosynthesis
